Organism: Desulfovibrio legallii. Proteins placed by automatic annotation (unreviewed entries).

Member: 6-carboxytetrahydropterin synthase (EC 4.1.2.50). Genes: SAMN05192586_101111 (A0A1G7I146), queD (EB812_02735, A0A6H3FAD1)
  7,8-dihydroneopterin 3'-triphosphate + H2O = 6-carboxy-5,6,7,8-tetrahydropterin + triphosphate + acetaldehyde + 2 H(+) [RHEA:27966]
Member: 7-cyano-7-deazaguanine synthase (EC 6.3.4.20). Genes: queC (SAMN05192586_10394, A0A1G7JPC2), queC (EB812_01085, A0A6H3FEV2)
  7-carboxy-7-carbaguanine + NH4(+) + 2 ATP = 7-cyano-7-carbaguanine + 2 AMP + 2 diphosphate + 2 H(+) [RHEA:27982]

Pathway: 7-cyano-7-deazaguanine biosynthesis (purine metabolism) in Desulfovibrio legallii.
